Complex: Predicted complex RBAK-ZNF169-ZNF316-ZNF324 and others
Organism: Homo sapiens
Complex Portal accession: CPX-14771

Components:
1. ZNF316 (Zinc finger protein 316, UniProt A6NFI3)
2. ZNF324 (Zinc finger protein 324A, UniProt O75467)
3. ZNF45 (Zinc finger protein 45, UniProt Q02386)
4. ZNF92 (Zinc finger protein 92, UniProt Q03936)
5. ZNF169 (Zinc finger protein 169, UniProt Q14929)
6. RBAK (RB-associated KRAB zinc finger protein, UniProt Q9NYW8)

hu.MAP: huMAP3_08293.1
Evidence: machine learning method evidence used in automatic assertion (ECO:0008004)